Organism: Marchantia polymorpha
Source: MapMan bin assignment (PLAZA 5.0)

Aminotransferase (1):
Mapoly0192s0009

Decarboxylase (2):
Mapoly0049s0042, Mapoly0057s0014

Tyrosine (5):
Mapoly0022s0035, Mapoly0024s0033, Mapoly0048s0066, Mapoly0078s0002, Mapoly0117s0033

MapMan bin: Amino acid metabolism > degradation > aromatic amino acid
Identifier: 4.2.8
Parent bin: Amino acid metabolism > degradation
Child terms with annotated genes: Amino acid metabolism > degradation > aromatic amino acid > aromatic-amino-acid aminotransferase (1); Amino acid metabolism > degradation > aromatic amino acid > aromatic amino acid decarboxylase (2); Amino acid metabolism > degradation > aromatic amino acid > tyrosine (5)
